Target: A6K871
Organism: Rattus norvegicus (translated from human by orthology)
Evidence: text mining, prediction, high-throughput screens or automatic expansion of pathway diagrams; not curated as such by hand
Identifier: A6K871

Text-mined or predicted regulation:
- A6HID6 induces transcription of A6K871 [ExTRI; PMID 20454457]
- A6I1X6 induces transcription of A6K871 [ExTRI; PMID 20454457]
- Egr1 induces transcription of A6K871 [ExTRI, PAZAR, DoRothEA confidence D; PMID 23802749]
- Transcription factors without a cited paper, each regulates transcription of A6K871: A0A8I5ZMQ8, A6IHU9, Ets1, Fos, Hnf4a, Mitf, Tfap2c [PAZAR, DoRothEA confidence D]; Zhx2 [ReMap, DoRothEA confidence D]